Organism: Quercus lobata
Source: ValleyoakCyc enzyme list, placed on PMN pathways by enzyme name (computationally predicted pathway/genome database)

Steps:
1. (3S)-2,3-epoxy-2,3-dihydrosqualene => lupeol (EC 5.4.99.41)
   enzyme: lupeol synthase, encoded by QL05P019899, QL05P085907, QL08P018961, QL08P018965, QL08P018968, QL11P007980, QL11P008260, QL11P008310, QL11P008593, QL11P008613

Genes (10): QL05P019899, QL05P085907, QL08P018961, QL08P018965, QL08P018968, QL11P007980, QL11P008260, QL11P008310, QL11P008593, QL11P008613

The pathway described above is: lupeol biosynthesis

Identifier: PWY-112
Pathway class: Triterpenoid Biosynthesis
Evidence in the reference record: experimental
References: PMID 10930257, 9883589

Summary (from the reference record of this pathway):
General Information: Thousands of nonsteroidal triterpenes have been identified and, in spite of their elusive functions, the ubiquity of these compounds among higher plants implies that they are essential. Lupeol is a pentacyclic triterpene present in plants but not fungi and animals. Lupeol displays anti-inflammatory properties when administered to rats, yet, unlike other non-steroidal anti-inflammatory drugs, had no antinociceptive, anti-pyretic and ulcerogenic actions [PMID 11378285]. Lupeol was also reported to be involved in apoptosis [PMID 14719056]. Key Notes on the Enzymes: Lupeol is synthesized by oxidosqualene cyclases from oxidosqualene. These enzymes catalyze the cyclization, rearrangement and deprotonation of oxidosqualene to simultaneously form a variety of triterpene compounds in varying amounts. The first lupeol synthase identified from Arabidopsis thaliana was thus shown to catalyze the formation of -not only- lupeol but lupan-3β,20-diol, β-amyrin, germanicol, taraxasterol and Ψ-taraxasterol [PMID 10930257].
